Thiamine metabolism in Cutibacterium acnes ERR2221340
Subsystem of AGORA2 Cutibacterium acnes ERR2221340, a genome-scale metabolic model of Cutibacterium acnes ERR2221340, version 2.01. It holds 10 reactions and 9 genes.

1. 4-amino-5-hydroxymethyl-2-methylpyrimidine synthetase
   5-amino-1-(5-phospho-D-ribosyl)imidazole + H2O → 4-Amino-5-hydroxymethyl-2-methylpyrimidine + glycolaldehyde + 0.5 O2 + phosphate  (cytosol)

2. hydroxymethylpyrimidine kinase (ATP), EC 2.7.1.49
   4-Amino-5-hydroxymethyl-2-methylpyrimidine + ATP → 4-Amino-2-methyl-5-phosphomethylpyrimidine + ADP + H+  (cytosol)
   Genes: ERR2221340.contigs.RAST.CDS.1237

3. phosphomethylpyrimidine kinase, EC 2.7.4.7
   4-Amino-2-methyl-5-phosphomethylpyrimidine + ATP → 2-Methyl-4-amino-5-hydroxymethylpyrimidine diphosphate + ADP  (cytosol)
   Genes: ERR2221340.contigs.RAST.CDS.1237

4. thiamine-phosphate diphosphorylase, EC 2.5.1.3
   2-Methyl-4-amino-5-hydroxymethylpyrimidine diphosphate + 4-Methyl-5-(2-phosphoethyl)-thiazole + H+ → Diphosphate + Thiamin monophosphate  (cytosol)
   Genes: ERR2221340.contigs.RAST.CDS.1239 or ERR2221340.contigs.RAST.CDS.2245

5. thiamine-phosphate kinase, EC 2.7.4.16
   ATP + Thiamin monophosphate → ADP + Thiamine diphosphate  (cytosol)
   Genes: ERR2221340.contigs.RAST.CDS.1753

6. Glycine oxidase, EC 1.4.3.19
   Glycine + O2 → Hydrogen peroxide + Iminoglycine  (cytosol)
   Genes: ERR2221340.contigs.RAST.CDS.1671

7. Glycine oxidase, EC 1.4.3.19, 1.4.3.3
   Glycine + H2O + O2 → glyoxylate + Hydrogen peroxide + Ammonium  (cytosol)
   Genes: ERR2221340.contigs.RAST.CDS.1671

8. hydroxyethylthiazole kinase, EC 2.7.1.50
   4-Methyl-5-(2-hydroxyethyl)-thiazole + ATP → 4-Methyl-5-(2-phosphoethyl)-thiazole + ADP + H+  (cytosol)
   Genes: ERR2221340.contigs.RAST.CDS.2246

9. thiazole phosphate synthesis
   ATP + L-cysteine + 1-deoxy-D-xylulose 5-phosphate + L-tyrosine → 4-Hydroxy-benzyl alcohol + 4-Methyl-5-(2-phosphoethyl)-thiazole + L-alanine + AMP + CO2 + H2O + H+ + Diphosphate  (cytosol)
   Genes: ERR2221340.contigs.RAST.CDS.1669 and unknown gene and ERR2221340.contigs.RAST.CDS.1668 and unknown gene and ERR2221340.contigs.RAST.CDS.2010 and unknown gene

10. Thiamin Pyrophosphokinase (Ec 2.7.6.2)
   ATP + Thiamin → AMP + H+ + Thiamine diphosphate  (cytosol)

Genes: ERR2221340.contigs.RAST.CDS.1671, ERR2221340.contigs.RAST.CDS.2246, ERR2221340.contigs.RAST.CDS.1237, ERR2221340.contigs.RAST.CDS.1669, ERR2221340.contigs.RAST.CDS.1668, ERR2221340.contigs.RAST.CDS.2010, ERR2221340.contigs.RAST.CDS.1753, ERR2221340.contigs.RAST.CDS.1239, ERR2221340.contigs.RAST.CDS.2245